DNA replication in Pimelobacter simplex

Class: Genetic information processing. Proteins placed by automatic annotation (unreviewed entries).

Member: ribonucleoside-diphosphate reductase (EC 1.17.4.1). Genes: KR76_27270 (A0A0A1DSI5), KR76_27265 (A0A0A1DXN9)
  a 2'-deoxyribonucleoside 5'-diphosphate + [thioredoxin]-disulfide + H2O = a ribonucleoside 5'-diphosphate + [thioredoxin]-dithiol [RHEA:23252]
